MapMan bin: Multi-process regulation > Rop-GTPase regulatory system > ROP GTPase effector activities
Species: Brassica rapa
Database: MapMan bin assignment (PLAZA 5.0)
Identifier: 27.4.5
Parent bin: Multi-process regulation > Rop-GTPase regulatory system
Child terms with annotated genes: Multi-process regulation > Rop-GTPase regulatory system > ROP GTPase effector activities > GTPase effector (RIP) (10); Multi-process regulation > Rop-GTPase regulatory system > ROP GTPase effector activities > GTPase effector (RIC) (21); Multi-process regulation > Rop-GTPase regulatory system > ROP GTPase effector activities > GTPase effector (BDR) (14)

Multi-process regulation > Rop-GTPase regulatory system > ROP GTPase effector activities > GTPase effector (RIP) (10):
BraA02t05738Z, BraA03t10441Z, BraA03t11286Z, BraA05t19844Z, BraA06t24462Z, BraA07t30394Z, BraA08t35037Z, BraA09t40101Z, BraA09t41428Z, BraA10t43819Z

Multi-process regulation > Rop-GTPase regulatory system > ROP GTPase effector activities > GTPase effector (RIC) (21):
- BraA01t01250Z
- BraA01t03200Z
- BraA01t03290Z
- BraA02t05329Z
- BraA03t14367Z
- BraA04t18079Z
- BraA05t20152Z
- BraA07t27821Z
- BraA07t28700Z
- BraA07t28972Z
- BraA08t34586Z
- BraA08t35592Z
- BraA09t36934Z
- BraA09t37303Z
- BraA09t38167Z
- BraA09t39362Z
- BraA09t41277Z
- BraA09t42145Z
- BraA10t42516Z
- BraA10t44331Z
- BraA10t44334Z

Multi-process regulation > Rop-GTPase regulatory system > ROP GTPase effector activities > GTPase effector (BDR) (14):
BraA05t21850Z, BraA04t16140Z, BraA07t29448Z, BraA02t09358Z, BraA01t03599Z, BraA03t09641Z, BraA09t40323Z, BraA10t45094Z, BraA07t29935Z, BraA07t31959Z, BraA08t34562Z, BraA02t07007Z, BraA08t32387Z, BraA07t30543Z
